A KEGG organism pathway
Organism: Kitasatospora albolonga (Prokaryotes > Bacteria > Actinomycetota > Kitasatospora)
Genes are placed on KEGG's reference pathway by orthology. The organism may not use every step.

[Genes]
B7C62_21340: NADH-quinone oxidoreductase subunit
B7C62_21680: NADH-quinone oxidoreductase subunit
B7C62_21345: NADH-quinone oxidoreductase subunit
B7C62_21685: NADH-quinone oxidoreductase subunit
B7C62_21350: NADH-quinone oxidoreductase subunit

Name of this pathway: Oxidative phosphorylation - Kitasatospora albolonga
KEGG pathway kab00190
Class: Metabolism > Energy metabolism

[Modules complete in this genome]
NADH:quinone oxidoreductase, prokaryotes (M00144)
Succinate dehydrogenase, prokaryotes (M00149)
Cytochrome bc1 complex respiratory unit (M00151)
Cytochrome c oxidase, prokaryotes (M00155)
F-type ATPase, prokaryotes and chloroplasts (M00157)
